Complex: Predicted complex FAM107A-FKBPL
Organism: Homo sapiens
Complex Portal accession: CPX-23812

Components:
1. FAM107A (Actin-associated protein FAM107A, UniProt O95990)
2. FKBPL (FK506-binding protein-like, UniProt Q9UIM3)

hu.MAP: huMAP3_14279.1
Evidence: machine learning method evidence used in automatic assertion (ECO:0008004)